Adenosylcobalamin biosynthesis in Chryseobacterium hagamense

Class: Cofactor biosynthesis. Proteins placed by automatic annotation (unreviewed entries).

Sub-pathway: adenosylcobalamin from cob(II)yrinate a,c-diamide
Step 2 of 7: corrinoid adenosyltransferase (EC 2.5.1.17). Genes: CHA01nite_18620 (A0A511YLP5)
  2 cob(II)alamin + reduced [electron-transfer flavoprotein] + 2 ATP = 2 adenosylcob(III)alamin + 2 triphosphate + oxidized [electron-transfer flavoprotein] + 3 H(+) [RHEA:28671]
  2 cob(II)yrinate a,c diamide + reduced [electron-transfer flavoprotein] + 2 ATP = 2 adenosylcob(III)yrinate a,c-diamide + 2 triphosphate + oxidized [electron-transfer flavoprotein] + 3 H(+) [RHEA:11528]
